Organism: Homo sapiens
Evidence: text mining, prediction, high-throughput screens or automatic expansion of pathway diagrams; not curated as such by hand

Text-mined or predicted regulation:
1. Transcription factors without a cited paper, each regulates transcription of [this gene product]: AR, CEBPA, E2F4, ETS1, FOS, FOXA1, GATA3, HNF4A, SPI1, STAT1, TAL1, TFAP2C [PAZAR, DoRothEA confidence D]; CTCF [ARACNe-GTEx, PAZAR, DoRothEA confidence D]; DUX4, HOXB13 [ReMap, DoRothEA confidence D]; EGR1 [ENCODE-proximal, PAZAR, DoRothEA confidence D]

Target: ORC5
Identifier: O43913
Protein name: Origin recognition complex subunit 5